Pathway: Sesquiterpenoid and triterpenoid biosynthesis - Benincasa hispida (wax gourd)
KEGG pathway bhj00909
Organism: Benincasa hispida (wax gourd) (Eukaryotes > Plants > Eudicots > Cucumber family)
Genes are placed on KEGG's reference pathway by orthology. The organism may not use every step.
Class: Metabolism > Metabolism of terpenoids and polyketides

Reactions
* trans,trans-Farnesyl diphosphate => Presqualene diphosphate. 2 trans,trans-Farnesyl diphosphate <=> Diphosphate + Presqualene diphosphate (R00702, EC 2.5.1.21). Catalysed by farnesyl-diphosphate farnesyltransferase: 120088762.
* Presqualene diphosphate => Squalene. Presqualene diphosphate + NADPH + H+ <=> Diphosphate + Squalene + NADP+ (R02872, EC 2.5.1.21). Catalysed by farnesyl-diphosphate farnesyltransferase: 120088762.
* Squalene => (S)-2,3-Epoxysqualene. Squalene + Oxygen + [Reduced NADPH---hemoprotein reductase] <=> (S)-2,3-Epoxysqualene + [Oxidized NADPH---hemoprotein reductase] + H2O (R02874, EC 1.14.14.17). Catalysed by squalene monooxygenase: 120087280, 120076479, 120077762.
* (S)-2,3-Epoxysqualene <=> beta-Amyrin (R06469, EC 5.4.99.39). Catalysed by beta-amyrin synthase: 120079834, 120080055, 120069943, 120075890.
* (S)-2,3-Epoxysqualene <=> Cucurbitadienol (R09688, EC 5.4.99.33). Catalysed by cucurbitadienol synthase: 120068021.
* trans,trans-Farnesyl diphosphate => (-)-Germacrene D. trans,trans-Farnesyl diphosphate <=> (-)-Germacrene D + Diphosphate (R07648, EC 4.2.3.75). Catalysed by (-)-germacrene D synthase: 120090543, 120090544, 120091699, 120091719, 120069970, 120089925, 120090131, 120090154.
* trans,trans-Farnesyl diphosphate => Nerolidol. trans,trans-Farnesyl diphosphate + H2O <=> Nerolidol + Diphosphate (R08374, EC 4.2.3.48). Catalysed by (3S,6E)-nerolidol synthase: 120080989, 120082587, 120082664, 120082764, 120083563.
* (2E,6E)-Farnesol => 2-trans,6-trans-Farnesal. (2E,6E)-Farnesol + NAD+ <=> 2-trans,6-trans-Farnesal + NADH + H+ (R10412, EC 1.1.1.354). Catalysed by NAD+-dependent farnesol dehydrogenase: FLDH (120086060).
